Pathway: Vitamin B6 metabolism - Alcanivorax borkumensis
KEGG pathway abo00750
Organism: Alcanivorax borkumensis (Prokaryotes > Bacteria > other Gammaproteobacteria > Alcanivorax)
Projected from a reference pathway through KEGG orthologs, so not all of it need apply to this organism.
Class: Metabolism > Metabolism of cofactors and vitamins

[Pyridoxal phosphate biosynthesis, erythrose-4P => pyridoxal-P (module M00124, partly present)]
(1) D-Erythrose 4-phosphate <=> 4-Phospho-D-erythronate. Reaction R01825. No gene is listed for this step.
(2) 4-Phospho-D-erythronate <=> 2-Oxo-3-hydroxy-4-phosphobutanoate. 4-Phospho-D-erythronate + NAD+ <=> 2-Oxo-3-hydroxy-4-phosphobutanoate + NADH + H+ (R04210, EC 1.1.1.290). Catalysed by erythronate-4-phosphate dehydrogenase: pdxB (ABO_1177).
(3) 2-Oxo-3-hydroxy-4-phosphobutanoate <=> O-Phospho-4-hydroxy-L-threonine. O-Phospho-4-hydroxy-L-threonine + 2-Oxoglutarate <=> 2-Oxo-3-hydroxy-4-phosphobutanoate + L-Glutamate (R05085, EC 2.6.1.52). Catalysed by phosphoserine aminotransferase: serC (ABO_1750).
(4) O-Phospho-4-hydroxy-L-threonine => 2-Amino-3-oxo-4-phosphonooxybutyrate. O-Phospho-4-hydroxy-L-threonine + NAD+ <=> 2-Amino-3-oxo-4-phosphonooxybutyrate + NADH + H+ (R05681, EC 1.1.1.262). Catalysed by 4-hydroxythreonine-4-phosphate dehydrogenase: pdxA (ABO_2047).
(5) 2-Amino-3-oxo-4-phosphonooxybutyrate => 3-Amino-2-oxopropyl phosphate. 2-Amino-3-oxo-4-phosphonooxybutyrate <=> 3-Amino-2-oxopropyl phosphate + CO2 (R07406, EC 1.1.1.262). Catalysed by 4-hydroxythreonine-4-phosphate dehydrogenase: pdxA.
(6) 3-Amino-2-oxopropyl phosphate => Pyridoxine phosphate. 3-Amino-2-oxopropyl phosphate + 1-Deoxy-D-xylulose 5-phosphate <=> Pyridoxine phosphate + Orthophosphate + 2 H2O (R05838, EC 2.6.99.2). Catalysed by pyridoxine 5-phosphate synthase: pdxJ (ABO_1628).
(7) Pyridoxine phosphate => Pyridoxal phosphate. Pyridoxine phosphate + Oxygen <=> Hydrogen peroxide + Pyridoxal phosphate (R00278, EC 1.4.3.5). Catalysed by pyridoxamine 5'-phosphate oxidase: pdxH (ABO_0302).

[Further reactions]
* O-Phospho-4-hydroxy-L-threonine => 4-Hydroxy-L-threonine. O-Phospho-4-hydroxy-L-threonine + H2O <=> 4-Hydroxy-L-threonine + Orthophosphate (R05086, EC 4.2.3.1). Catalysed by threonine synthase: thrC (ABO_0807).
* Pyridoxine <=> Pyridoxal. Pyridoxine + Oxygen <=> Pyridoxal + Hydrogen peroxide (R01711, EC 1.4.3.5). Catalysed by pyridoxamine 5'-phosphate oxidase: pdxH.
* Pyridoxamine phosphate => Pyridoxal phosphate. Pyridoxamine phosphate + H2O + Oxygen <=> Pyridoxal phosphate + Ammonia + Hydrogen peroxide (R00277, EC 1.4.3.5). Catalysed by pyridoxamine 5'-phosphate oxidase: pdxH.
* Pyridoxamine <=> Pyridoxal. Pyridoxamine + H2O + Oxygen <=> Pyridoxal + Ammonia + Hydrogen peroxide (R01710, EC 1.4.3.5). Catalysed by pyridoxamine 5'-phosphate oxidase: pdxH.
